N(7)-methylguanine-tRNA biosynthesis in Thermochromatium tepidum ATCC 43061

Class: tRNA modification. Proteins placed by automatic annotation (unreviewed entries).

Member: tRNA (guanine(46)-N(7))-methyltransferase (EC 2.1.1.33). Genes: trmB (E6P07_10165, A0A6I6E020)
  guanosine(46) in tRNA + S-adenosyl-L-methionine = N(7)-methylguanosine(46) in tRNA + S-adenosyl-L-homocysteine [RHEA:42708]
